One subsystem of Psolitum (Penicillium-GEMs), a genome-scale metabolic model of Penicillium solitum: 3 reactions and 4 genes.
The model file names no subsystems; reactions are grouped by the subsystem or pathway that their identifiers have in BiGG, VMH, KEGG or MetaCyc, so a group may be only a fragment of its pathway.

- acetyl-CoA + butanoyl-CoA → coenzyme A + 3-oxohexanoyl-CoA in the CCO-CYTOSOL. no name ENZRXN-19457, encoded by PENSP10T00000005541 or PENSP10T00000006019.
- NADH + H+ + 3-oxohexanoyl-CoA → NAD+ + (S)-3-hydroxyhexanoyl-CoA in the CCO-CYTOSOL. no name ENZRXN-19458, encoded by PENSP10T00000011762.
- (S)-3-hydroxyhexanoyl-CoA → trans-hex-2-enoyl-CoA + H2O in the CCO-CYTOSOL. no name ENZRXN-19459, encoded by PENSP10T00000004423.

Genes: PENSP10T00000004423, PENSP10T00000005541, PENSP10T00000006019, PENSP10T00000011762

Subsystem: pyruvate fermentation to hexanol (engineered)